# Mismatch repair - Eubacterium eligens
KEGG pathway eel03430
Organism: Eubacterium eligens (Prokaryotes > Bacteria > Clostridia > Lachnospira)
The steps and any description are KEGG's general ones. This genome's genes are matched to them by orthology.
Class: Genetic Information Processing > Replication and repair

[Genes]
- EUBELI_00990: DNA mismatch repair protein MutS [K03555]
- EUBELI_01853: DNA mismatch repair protein MutS2 [K07456]
- EUBELI_00991: DNA mismatch repair protein MutL [K03572]
- EUBELI_01231: Hypothetical protein [K03657; EC 5.6.2.4]
- EUBELI_01558: Hypothetical protein [K03657; EC 5.6.2.4]
- EUBELI_01788: DNA helicase II / ATP-dependent DNA helicase PcrA [K03657; EC 5.6.2.4]
- EUBELI_20233: DNA helicase II / ATP-dependent DNA helicase PcrA [K03657; EC 5.6.2.4]
- EUBELI_20264: DNA helicase II / ATP-dependent DNA helicase PcrA [K03657; EC 5.6.2.4]
- EUBELI_01087: exodeoxyribonuclease VII [K03601; EC 3.1.11.6]
- EUBELI_01086: Hypothetical protein [K03602; EC 3.1.11.6]
- EUBELI_01389: single-stranded-DNA-specific exonuclease [K07462; EC 3.1.-.-]
- EUBELI_01955: single-strand DNA-binding protein [K03111]
- EUBELI_01681: DNA polymerase III subunit alpha [K02337; EC 2.7.7.7]
- EUBELI_00855: DNA polymerase III subunit alpha, the Gram-positive type [K03763; EC 2.7.7.7]
- EUBELI_00002: DNA polymerase [K02338; EC 2.7.7.7]
- EUBELI_02018: DNA polymerase [K02343; EC 2.7.7.7]
- EUBELI_01210: DNA polymerase III subunit delta [K02340; EC 2.7.7.7]
- EUBELI_00026: DNA polymerase [K02341; EC 2.7.7.7]
- EUBELI_01863: DNA polymerase [K02342; EC 2.7.7.7]
- EUBELI_01201: DNA ligase (NAD+) [K01972; EC 6.5.1.2]
- EUBELI_01765: site-specific DNA-methyltransferase (adenine-specific) [K06223; EC 2.1.1.72]
- EUBELI_01770: DNA adenine methylase [K06223; EC 2.1.1.72]
